MapMan bin: RNA processing > RNA modification > tRNA-derived fragment biogenesis > T2-type RNase (RNS)
Species: Setaria italica
Database: MapMan bin assignment (PLAZA 5.0)
Identifier: 16.5.11.1
Parent bin: RNA processing > RNA modification > tRNA-derived fragment biogenesis

Genes assigned to this bin (7):
Seita.2G289500, Seita.2G289600, Seita.2G400700, Seita.2G400800, Seita.5G413800, Seita.5G413900, Seita.6G159400
